CTP biosynthesis via de novo pathway in Lactobacillus acetotolerans

Class: Pyrimidine metabolism. Proteins placed by automatic annotation (unreviewed entries).

Sub-pathway: UDP from UMP (UMPK route)
Step 1 of 1: UMP kinase (EC 2.7.4.22). Genes: pyrH (LBAT_0696, A0A0D6A3I1)
  UMP + ATP = UDP + ADP [RHEA:24400]

Sub-pathway: CTP from UDP
Step 2 of 2: CTP synthase (glutamine hydrolyzing) (EC 6.3.4.2). Genes: pyrG (LBAT_0297, A0A0D6A1T4)
  UTP + L-glutamine + ATP + H2O = CTP + L-glutamate + ADP + phosphate + 2 H(+) [RHEA:26426]
  UTP + NH4(+) + ATP = CTP + ADP + phosphate + 2 H(+) [RHEA:16597]
  L-glutamine + H2O = L-glutamate + NH4(+) [RHEA:15889]
